Organism: Taenia asiatica. Proteins placed by automatic annotation (unreviewed entries).

Member: 2-methoxy-6-polyprenyl-1,4-benzoquinol methylase (EC 2.1.1.201). Genes: TASK_LOCUS296 (A0A0R3VSX1)
  a 2-methoxy-6-(all-trans-polyprenyl)benzene-1,4-diol + S-adenosyl-L-methionine = a 5-methoxy-2-methyl-3-(all-trans-polyprenyl)benzene-1,4-diol + S-adenosyl-L-homocysteine + H(+) [RHEA:28286]
Member: 4-hydroxybenzoate polyprenyltransferase (EC 2.5.1.39). Genes: TASK_LOCUS7616 (A0A0R3WAM4)
  an all-trans-polyprenyl diphosphate + 4-hydroxybenzoate = a 4-hydroxy-3-(all-trans-polyprenyl)benzoate + diphosphate [RHEA:44504]
  all-trans-decaprenyl diphosphate + 4-hydroxybenzoate = 4-hydroxy-3-(all-trans-decaprenyl)benzoate + diphosphate [RHEA:44564]
  all-trans-nonaprenyl diphosphate + 4-hydroxybenzoate = 4-hydroxy-3-(all-trans-nonaprenyl)benzoate + diphosphate [RHEA:17709]
Other members. Genes: TASK_LOCUS7064 (A0A0R3W9E4)

Pathway: ubiquinone biosynthesis (cofactor biosynthesis) in Taenia asiatica.
